ORGLA01G0037700 targets (part 2 of 15)
Oryza glaberrima, PlantRegMap

Genes with the motif in their promoter, continued:
EPlOGLG00000020199, EPlOGLG00000039643, ORGLA01G0070500, ORGLA08G0001200, EPlOGLG00000030799, ORGLA02G0198500, EPlOGLG00000001878, ORGLA04G0107200, EPlOGLG00000033254, EPlOGLG00000033579, ORGLA03G0026000, ORGLA04G0142000, ORGLA04G0240300, ORGLA02G0022800, ORGLA03G0172600, EPlOGLG00000013710, EPlOGLG00000007537, ORGLA03G0253400, ORGLA01G0051900, ORGLA08G0144800, ORGLA01G0130700, EPlOGLG00000024180, ORGLA01G0340200, ORGLA08G0074000, ORGLA02G0156700,
rpl22, ORGLA11G0009800, ORGLA03G0054800, ORGLA10G0114300, EPlOGLG00000023957, ORGLA05G0201800, EPlOGLG00000032602, ORGLA04G0245000, ORGLA07G0249300, ORGLA06G0198700, EPlOGLG00000035555, ORGLA05G0081900, ORGLA09G0059100, ORGLA03G0170600, ORGLA08G0199700, ORGLA02G0158500, ORGLA04G0238800, ORGLA03G0095300, ORGLA02G0003600, ORGLA07G0157200, ORGLA03G0303000, EPlOGLG00000030232, ORGLA02G0220500, ORGLA11G0093800, ORGLA06G0032800,
ORGLA04G0050700, ORGLA02G0234000, ORGLA04G0235100, ORGLA11G0063000, ORGLA03G0248600, ORGLA07G0252400, ORGLA03G0162800, ORGLA04G0056700, ORGLA09G0157700, ORGLA02G0121200, ORGLA11G0101100, ORGLA06G0197800, ORGLA02G0044500, ORGLA10G0110000, ORGLA02G0028700, ORGLA07G0038500, ORGLA11G0190000, ORGLA06G0117500, ORGLA01G0394900, ORGLA04G0160900, ORGLA08G0019400, EPlOGLG00000032361, ORGLA09G0121000, EPlOGLG00000023449, ORGLA03G0254600,
ORGLA02G0088900, ORGLA11G0090100, ORGLA06G0093800, ORGLA07G0199400, ORGLA08G0153700, ORGLA06G0176700, EPlOGLG00000004280, ORGLA02G0013100, EPlOGLG00000018448, ORGLA09G0184200, ORGLA01G0071800, ORGLA09G0070400, EPlOGLG00000020008, ORGLA04G0234800, EPlOGLG00000025527, ORGLA01G0340600, ORGLA07G0154500, EPlOGLG00000001240, EPlOGLG00000023535, ORGLA05G0139700, ORGLA08G0021500, EPlOGLG00000041070, ORGLA01G0141000, ORGLA07G0155300, ORGLA02G0134200,
EPlOGLG00000027360, ORGLA03G0199600, ORGLA03G0161000, ORGLA07G0168300, ORGLA01G0023100, EPlOGLG00000006981, ORGLA12G0032400, ORGLA06G0176400, ORGLA11G0028400, ORGLA12G0129800, ORGLA12G0167400, ORGLA06G0004300, ORGLA11G0049600, ORGLA02G0080900, ORGLA07G0018500, ORGLA07G0084900, EPlOGLG00000019954, ORGLA04G0099700, ORGLA01G0277900, EPlOGLG00000017961, ORGLA01G0351600, ORGLA02G0316700, ORGLA09G0113600, ORGLA03G0086400, ORGLA04G0063800,
ORGLA01G0093600, ORGLA06G0058600, ORGLA10G0047300, EPlOGLG00000027875, ORGLA02G0015700, ORGLA11G0113800, ORGLA11G0036200, EPlOGLG00000023392, ORGLA05G0148000, ORGLA12G0093000, ORGLA02G0013500, ORGLA06G0102000, EPlOGLG00000018549, EPlOGLG00000036073, ORGLA01G0102400, ORGLA06G0002400, ORGLA02G0153300, EPlOGLG00000033481, ORGLA01G0146300, EPlOGLG00000012318, EPlOGLG00000031342, ORGLA04G0069200, ORGLA01G0163800, ORGLA02G0300300, EPlOGLG00000035203,
ORGLA09G0014100, EPlOGLG00000004363, ORGLA01G0343500, ORGLA09G0101900, ORGLA09G0026300, ORGLA12G0002000, ORGLA04G0245300, ORGLA01G0359800, ORGLA09G0107000, ORGLA10G0036400, ORGLA11G0028800, EPlOGLG00000012062, ORGLA04G0276400, EPlOGLG00000041028, ORGLA05G0131400, ORGLA04G0134100, ORGLA03G0320700, ORGLA10G0074000, ORGLA07G0182800, ORGLA01G0411700, ORGLA02G0355000, ORGLA01G0049900, ORGLA07G0054400, EPlOGLG00000021284, EPlOGLG00000001735,
EPlOGLG00000025822, EPlOGLG00000037537, ORGLA03G0073200, EPlOGLG00000017338, ORGLA02G0019300, ORGLA08G0177600, ORGLA04G0238500, ORGLA01G0069400, ORGLA10G0006200, ORGLA09G0059500, ORGLA08G0021600, ORGLA06G0166400, ORGLA01G0359700, ORGLA03G0346400, ORGLA04G0046000, EPlOGLG00000016040, ORGLA08G0101700, EPlOGLG00000019902, EPlOGLG00000005830, ORGLA03G0227200, ORGLA08G0193900, EPlOGLG00000021748, ORGLA05G0077600, ORGLA05G0051500, ORGLA07G0124400,
ORGLA07G0125100, ORGLA03G0118600, ORGLA07G0008500, ORGLA07G0184700, ORGLA04G0019600, EPlOGLG00000007420, EPlOGLG00000034515, ORGLA04G0047300, ORGLA03G0010000, EPlOGLG00000014972, ORGLA07G0031700, EPlOGLG00000023140, ORGLA02G0306000, EPlOGLG00000015559, ORGLA02G0070900, EPlOGLG00000019948, ORGLA05G0146200, EPlOGLG00000019880, ORGLA01G0214300, ORGLA06G0235100, ORGLA09G0084700, ORGLA12G0131100, ORGLA12G0000300, ORGLA12G0045500, ORGLA10G0128300,
ORGLA04G0208700, ORGLA09G0006100, ORGLA02G0302500, ORGLA12G0015400, ORGLA06G0275100, ORGLA02G0190400, ORGLA06G0080500, ORGLA02G0047800, ORGLA09G0070900, ORGLA02G0184300, EPlOGLG00000024546, ORGLA08G0187800, ORGLA11G0091300, EPlOGLG00000002692, ORGLA06G0288100, ORGLA03G0356300, ORGLA05G0191600, EPlOGLG00000030301, ORGLA03G0060700, ORGLA07G0204400, EPlOGLG00000020824, ORGLA06G0236600, ORGLA04G0131400, ORGLA12G0172600, EPlOGLG00000004438,
ORGLA04G0073500, ORGLA06G0193500, ORGLA02G0262200, EPlOGLG00000013793, ORGLA08G0170600, ORGLA02G0188400, ORGLA11G0110600, EPlOGLG00000035079, EPlOGLG00000021238, ORGLA02G0174100, ORGLA11G0165000, ORGLA01G0247100, EPlOGLG00000027062, ORGLA07G0091400, ORGLA07G0065000, ORGLA10G0052300, ORGLA04G0007700, ORGLA04G0021900, ORGLA07G0075500, ORGLA06G0300800, ORGLA07G0115100, ORGLA05G0197000, EPlOGLG00000015422, ORGLA05G0196700, ORGLA07G0216400,
ORGLA05G0118000, EPlOGLG00000031528, ORGLA08G0126100, ORGLA02G0076400, ORGLA05G0141500, ORGLA04G0062700, ORGLA06G0229200, ORGLA07G0194600, EPlOGLG00000027973, ORGLA12G0026500, ORGLA06G0279000, EPlOGLG00000033215, ORGLA07G0016400, ORGLA10G0100900, ORGLA07G0186600, ORGLA07G0121800, ORGLA07G0233100, ORGLA05G0031200, ORGLA12G0081500, ORGLA03G0068200, ORGLA11G0054300, EPlOGLG00000030823, ORGLA12G0150700, ORGLA02G0177300, ORGLA01G0049000,
EPlOGLG00000002214, ORGLA02G0138300, ORGLA02G0151100, EPlOGLG00000022633, ORGLA02G0223800, ORGLA05G0138200, ORGLA01G0177300, ORGLA05G0238900, ORGLA01G0011900, ORGLA11G0010600, ORGLA02G0136500, ORGLA02G0073600, ORGLA09G0017600, ORGLA01G0155900, EPlOGLG00000036794, ORGLA06G0190700, ORGLA05G0058700, ORGLA10G0111400, ORGLA06G0125000, EPlOGLG00000038162, EPlOGLG00000019089, ORGLA04G0275600, ORGLA12G0066800, ORGLA02G0205700, ORGLA01G0335400,
ORGLA04G0220500, ORGLA11G0158400, ORGLA12G0044000, ORGLA07G0085400, EPlOGLG00000018643, ORGLA07G0156500, EPlOGLG00000029416, ORGLA05G0065600, EPlOGLG00000033209, EPlOGLG00000033979, ORGLA07G0242300, ORGLA08G0111500, ORGLA01G0285300, ORGLA03G0255700, EPlOGLG00000034145, ORGLA04G0212500, ORGLA01G0225700, ORGLA06G0016000, ORGLA06G0010200, ORGLA03G0057400, ORGLA04G0201100, ORGLA02G0037600, ORGLA11G0041400, ORGLA01G0100000, ORGLA08G0007000,
ORGLA04G0008100, ORGLA02G0008500, ORGLA09G0119500, ORGLA08G0091300, ORGLA03G0272900, ORGLA01G0261200, ORGLA12G0008200, ORGLA11G0099300, ORGLA03G0050200, ORGLA06G0227100, EPlOGLG00000024443, ORGLA08G0086100, EPlOGLG00000033575, ORGLA07G0179000, ORGLA03G0340800, ORGLA05G0189300, ORGLA07G0081800, ORGLA06G0035000, ORGLA12G0162300, ORGLA04G0252900, ORGLA06G0251400, EPlOGLG00000030076, ORGLA06G0212900, ORGLA02G0245800, ORGLA12G0074400,
ORGLA09G0144400, ORGLA01G0176100, ORGLA11G0189500, ORGLA04G0230000, ORGLA02G0241400, ORGLA04G0258300, ORGLA07G0182700, ORGLA05G0030900, ORGLA07G0157800, ORGLA09G0055700, ORGLA01G0003900, ORGLA09G0077000, EPlOGLG00000007244, ORGLA12G0078600, ORGLA03G0005400, ORGLA03G0038300, ORGLA08G0202600, ORGLA07G0226400, ORGLA11G0027000, ORGLA02G0333000, ORGLA06G0070200, ORGLA07G0129000, ORGLA08G0191200, ORGLA02G0160500, ORGLA02G0070200,
ORGLA06G0063100, ORGLA07G0048600, EPlOGLG00000003730, ORGLA02G0255300, EPlOGLG00000019893, ORGLA06G0098200, ORGLA01G0218600, ORGLA03G0410900, ORGLA06G0163700, ORGLA09G0177800, ORGLA03G0080100, ORGLA01G0280500, ORGLA01G0249000, ORGLA07G0039800, ORGLA12G0040800, EPlOGLG00000037754, EPlOGLG00000034518, ORGLA04G0073700, ORGLA01G0024800, ORGLA08G0162700, ORGLA09G0182500, EPlOGLG00000019411, EPlOGLG00000032338, ORGLA04G0215000, EPlOGLG00000019280,
ORGLA03G0131400, ORGLA01G0266600, ORGLA04G0072000, EPlOGLG00000018817, ORGLA01G0411900, EPlOGLG00000015759, ORGLA05G0085700, ORGLA06G0059800, EPlOGLG00000018941, EPlOGLG00000028921, ORGLA01G0168500, ORGLA07G0005700, ORGLA09G0001900, ORGLA01G0117700, ORGLA03G0012900, ORGLA03G0346500, ORGLA07G0195700, ORGLA03G0416700, ORGLA03G0006700, ORGLA01G0101500, EPlOGLG00000036357, ORGLA05G0091900, ORGLA08G0191000, EPlOGLG00000013864, EPlOGLG00000004541,
ORGLA01G0221200, ORGLA02G0076800, ORGLA09G0155600, ORGLA10G0071600, EPlOGLG00000020011, ORGLA07G0210500, ORGLA04G0106900, ORGLA05G0193300, ORGLA11G0052500, EPlOGLG00000030120, ORGLA08G0183900, ORGLA02G0341400, ORGLA08G0221200, ORGLA09G0035100, ORGLA04G0051500, EPlOGLG00000014806, ORGLA07G0042900, ORGLA06G0011400, EPlOGLG00000012793, ORGLA12G0051400, EPlOGLG00000038970, ORGLA04G0256000, ORGLA06G0035500, ORGLA06G0080300, EPlOGLG00000011266,
ORGLA07G0151900, ORGLA05G0225100, ORGLA07G0224000, ORGLA05G0090700, ORGLA06G0256500, ORGLA03G0329200, EPlOGLG00000032356, EPlOGLG00000010852, ORGLA06G0158500, ORGLA09G0111000, EPlOGLG00000018648, ORGLA09G0090100, ORGLA06G0174800, ORGLA12G0103400, ORGLA02G0260400, ORGLA03G0051500, ORGLA06G0025700, ORGLA10G0098600, ORGLA03G0132700, EPlOGLG00000017630, ORGLA09G0164200, EPlOGLG00000002524, EPlOGLG00000017732, EPlOGLG00000009957, ORGLA03G0385400,
ORGLA02G0129900, ORGLA10G0144200, ORGLA01G0160000, ORGLA03G0382600, EPlOGLG00000016177, ORGLA11G0151500, EPlOGLG00000038900, ORGLA06G0195900, ORGLA03G0411500, ORGLA09G0054100, EPlOGLG00000032412, ORGLA11G0127000, ORGLA12G0092200, EPlOGLG00000018775, EPlOGLG00000034881, EPlOGLG00000033977, EPlOGLG00000026952, ORGLA02G0215500, ORGLA03G0169600, ORGLA12G0086500, ORGLA06G0176300, ORGLA11G0133000, ORGLA07G0209500, EPlOGLG00000009151, EPlOGLG00000008087,
EPlOGLG00000021435, ORGLA07G0214200, ORGLA01G0096300, ORGLA05G0186500, EPlOGLG00000007736, EPlOGLG00000031404, ORGLA03G0008300, ORGLA04G0265800, EPlOGLG00000014673, ORGLA02G0050500, ORGLA04G0003400, ORGLA05G0112800, ORGLA12G0118700, ORGLA03G0265700, ORGLA01G0261300, ORGLA03G0373400, ORGLA03G0115800, ORGLA01G0315300, ORGLA10G0129500, ORGLA01G0269500, ORGLA07G0002600, ORGLA06G0102400, ORGLA02G0041100, EPlOGLG00000034581, EPlOGLG00000032770,
EPlOGLG00000024576, EPlOGLG00000023920, ORGLA01G0356700, ORGLA12G0116300, EPlOGLG00000026259, ORGLA08G0007400, ORGLA07G0071100, EPlOGLG00000016478, ORGLA07G0234300, ORGLA08G0192600, ORGLA03G0322500, ORGLA02G0113800, ORGLA05G0183800, ORGLA06G0182300, ORGLA11G0084100, ORGLA07G0040000, ORGLA03G0045400, ORGLA07G0213200, ORGLA07G0182100, ORGLA03G0029800, ORGLA03G0409000, ORGLA03G0354300, ORGLA06G0283200, EPlOGLG00000025473, EPlOGLG00000001137,
ORGLA04G0117600, ORGLA07G0025100, EPlOGLG00000032269, ORGLA11G0059200, ORGLA08G0138400, ORGLA01G0244000, ORGLA11G0213700, ORGLA03G0389800, ORGLA07G0196700, ORGLA02G0345800, ORGLA02G0308200, ORGLA08G0141100, EPlOGLG00000020194, ORGLA06G0039700, ORGLA09G0107200, EPlOGLG00000015995, EPlOGLG00000004468, EPlOGLG00000018454, ORGLA08G0189200, EPlOGLG00000016821, ORGLA02G0097900, ORGLA08G0229400, EPlOGLG00000014363, ORGLA09G0172000, ORGLA05G0244900,
ORGLA02G0227100, ORGLA02G0199200, ORGLA05G0008700, ORGLA04G0198400, ORGLA05G0138000, ORGLA06G0215300, ORGLA05G0077000, ORGLA07G0093700, ORGLA02G0077700, ORGLA05G0199900, ORGLA06G0139900, ORGLA06G0057000, ORGLA08G0174600, ORGLA11G0176000, ORGLA03G0356900, ORGLA04G0134200, ORGLA01G0047400, ORGLA12G0207600, ORGLA01G0286200, ORGLA03G0060600, ORGLA12G0182000, ORGLA05G0025500, ORGLA09G0079100, ORGLA03G0191100, ORGLA01G0182800,
EPlOGLG00000031533, ORGLA07G0152200, ORGLA06G0299200, ORGLA07G0013100, EPlOGLG00000018569, ORGLA06G0010600, ORGLA01G0319400, ORGLA10G0129200, ORGLA05G0189200, ORGLA02G0069300, EPlOGLG00000002443, ORGLA12G0022300, ORGLA09G0139300, EPlOGLG00000002528, ORGLA03G0365700, ORGLA09G0100900, ORGLA03G0015000, EPlOGLG00000033549, ORGLA02G0205400, ORGLA07G0122700, EPlOGLG00000025368, ORGLA07G0176700, EPlOGLG00000012513, ORGLA04G0162900, EPlOGLG00000022554,
ORGLA02G0228600, EPlOGLG00000025392, EPlOGLG00000006959, ORGLA06G0051600, EPlOGLG00000002201, ORGLA01G0330400, ORGLA12G0103300, ORGLA11G0067000, ORGLA07G0097200, ORGLA06G0295000, ORGLA09G0083000, ORGLA06G0090200, ORGLA03G0072900, ORGLA04G0130700, EPlOGLG00000027067, EPlOGLG00000007312, ORGLA02G0312800, ORGLA11G0055800, EPlOGLG00000031802, ORGLA06G0131600, ORGLA10G0115300, ORGLA01G0194400, EPlOGLG00000021788, ORGLA06G0095400, EPlOGLG00000033138,
ORGLA03G0122100, ORGLA08G0226200, ORGLA03G0314300, ORGLA02G0143200, ORGLA10G0133200, ORGLA05G0112600, ORGLA01G0265000, EPlOGLG00000034135, ORGLA06G0118400, EPlOGLG00000001212, ORGLA03G0103100, ORGLA08G0128300, ORGLA03G0307300, ORGLA03G0234300, EPlOGLG00000003837, ORGLA08G0104700, EPlOGLG00000004257, ORGLA02G0242000, ORGLA12G0043800, ORGLA12G0026400, ORGLA01G0118700, EPlOGLG00000023901, EPlOGLG00000024208, ORGLA06G0056300, EPlOGLG00000024501,
ORGLA10G0128800, ORGLA03G0027800, ORGLA05G0222200, ORGLA07G0187000, ORGLA11G0178400, ORGLA02G0309200, ORGLA04G0150500, ORGLA01G0326300, EPlOGLG00000032081, ORGLA04G0212000, ORGLA01G0264100, ORGLA06G0116800, EPlOGLG00000033094, ORGLA08G0120900, ORGLA02G0027300, ORGLA01G0108700, ORGLA05G0154600, ORGLA02G0295300, ORGLA03G0267600, ORGLA02G0010600, EPlOGLG00000033529, EPlOGLG00000017239, ORGLA03G0348400, ORGLA03G0134200, ORGLA08G0201800,
ORGLA11G0134500, ORGLA02G0080600, ORGLA11G0078500, ORGLA06G0145700, ORGLA01G0161200, EPlOGLG00000035470, EPlOGLG00000003749, ORGLA06G0083800, ORGLA10G0147900, ORGLA07G0041700, EPlOGLG00000019402, ORGLA01G0198700, EPlOGLG00000003103, EPlOGLG00000031487, ORGLA01G0216400, ORGLA07G0192100, EPlOGLG00000015978, ORGLA05G0178200, ORGLA03G0241800, ORGLA01G0241500, ORGLA12G0037500, ORGLA01G0213800, ORGLA03G0248000, ORGLA07G0223700, ORGLA03G0078400,
ORGLA07G0264000, ORGLA05G0123700, ORGLA01G0094500, ORGLA04G0039900, ORGLA06G0060400, ORGLA05G0145100, ORGLA01G0055700, ORGLA08G0074700, EPlOGLG00000017168, ORGLA06G0274800, EPlOGLG00000029866, ORGLA06G0127400, ORGLA02G0137900, EPlOGLG00000036153, ORGLA02G0140500, ORGLA06G0195200, ORGLA08G0231700, ORGLA04G0228100, EPlOGLG00000001528, EPlOGLG00000014216, ORGLA01G0215700, ORGLA07G0227100, EPlOGLG00000017613, ORGLA06G0174100, EPlOGLG00000014834,
ORGLA06G0084100, ORGLA12G0096800, EPlOGLG00000033483, ORGLA03G0285100, ORGLA02G0311500, ORGLA04G0147600, EPlOGLG00000019095, ORGLA10G0113000, ORGLA04G0106500, EPlOGLG00000009184, EPlOGLG00000034310, ORGLA03G0069100, ORGLA02G0058800, ORGLA04G0028400, ORGLA08G0102600, EPlOGLG00000038651, EPlOGLG00000013022, ORGLA11G0007000, ORGLA03G0385500, ORGLA09G0183700, ORGLA04G0157000, ORGLA08G0015800, ORGLA05G0043500, ORGLA04G0034400, ORGLA10G0124100,
ORGLA01G0058000, EPlOGLG00000032209, ORGLA07G0006000, ORGLA09G0138900, ORGLA02G0022900, ORGLA06G0172500, ORGLA12G0185700, ORGLA10G0082200, ORGLA05G0059500, ORGLA06G0264700, ORGLA01G0000500, ORGLA03G0313300, ORGLA01G0357200, ORGLA05G0233300, ORGLA01G0023300, ORGLA12G0079100, ORGLA12G0167300, EPlOGLG00000006446, EPlOGLG00000029564, EPlOGLG00000020559, ORGLA04G0029400, ORGLA02G0181200, ORGLA01G0114600, ORGLA08G0211000, ORGLA03G0134000,
ORGLA01G0271000, ORGLA06G0255600, ORGLA04G0184500, ORGLA07G0244100, EPlOGLG00000029297, ORGLA02G0025400, ORGLA07G0191900, EPlOGLG00000024872, ORGLA06G0210000, ORGLA02G0131400, ORGLA04G0103100, ORGLA04G0033800, ORGLA12G0041900, ORGLA10G0166300, EPlOGLG00000029517, ORGLA01G0181800, EPlOGLG00000030280, EPlOGLG00000003761, EPlOGLG00000027971, ORGLA02G0317100, ORGLA08G0132000, ORGLA10G0136700, ORGLA02G0072100, EPlOGLG00000017154, ORGLA11G0080800,
ORGLA07G0116600, ORGLA04G0066500, ORGLA09G0023200, ORGLA04G0278500, ORGLA01G0330100, ORGLA11G0151600, ORGLA07G0148600, ORGLA07G0103200, ORGLA02G0057000, ORGLA03G0310000, ORGLA09G0110000, ORGLA11G0050300, EPlOGLG00000004168, ORGLA03G0142800, ORGLA12G0045300, ORGLA01G0087400, ORGLA02G0297200, ORGLA07G0251600, ORGLA05G0171200, ORGLA07G0075000, ORGLA03G0412100, ORGLA08G0141300, EPlOGLG00000034093, EPlOGLG00000035876, EPlOGLG00000026353,
ORGLA12G0075000, ORGLA03G0146600, ORGLA01G0351300, ORGLA01G0293900, EPlOGLG00000021023, ORGLA07G0059500, EPlOGLG00000020217, ORGLA06G0296800, ORGLA11G0030600, ORGLA04G0281300, ORGLA03G0302700, ORGLA04G0268300, ORGLA02G0312100, ORGLA01G0155300, ORGLA02G0309600, ORGLA05G0111900, EPlOGLG00000004817, ORGLA03G0016600, EPlOGLG00000014993, ORGLA03G0192200, EPlOGLG00000004187, ORGLA03G0213800, ORGLA11G0108300, ORGLA03G0382900, ORGLA06G0108200,
ORGLA12G0140800, ORGLA03G0334100, EPlOGLG00000015871, ORGLA06G0190000, ORGLA12G0167500, EPlOGLG00000032314, ORGLA02G0337300, EPlOGLG00000019480, ORGLA06G0273100, ORGLA12G0039100, ORGLA06G0049700, EPlOGLG00000027050, ORGLA04G0095200, ORGLA07G0029000, EPlOGLG00000038656, ORGLA04G0117700, ORGLA06G0184100, EPlOGLG00000028856, ORGLA03G0333600, EPlOGLG00000016224, ORGLA03G0403600, EPlOGLG00000004459, ORGLA05G0179700, ORGLA03G0147500, ORGLA06G0109900,
ORGLA08G0163700, ORGLA01G0091300, ORGLA01G0131000, ORGLA01G0218900, EPlOGLG00000001888, ORGLA01G0058400, EPlOGLG00000015007, ORGLA10G0131700, ORGLA02G0097400, EPlOGLG00000037399, G27-6, ORGLA05G0064900, ORGLA02G0062200, ORGLA05G0227900, ORGLA04G0222500, ORGLA01G0307200, ORGLA05G0175100, ORGLA07G0221100, EPlOGLG00000036396, EPlOGLG00000002257, EPlOGLG00000001903, ORGLA08G0093000, ORGLA06G0212800, EPlOGLG00000011937, EPlOGLG00000009499,
ORGLA05G0241900, ORGLA04G0192400, ORGLA05G0185700, ORGLA01G0003300, ORGLA02G0007100, ORGLA12G0028500, ORGLA03G0136000, ORGLA06G0074600, EPlOGLG00000032943, EPlOGLG00000032942, ORGLA02G0125800, ORGLA07G0075700, ORGLA01G0177600, ORGLA01G0349500, ORGLA05G0078400, ORGLA01G0092100, ORGLA06G0083900, ORGLA06G0296600, ORGLA12G0206000, ORGLA09G0124900, ORGLA05G0185600, EPlOGLG00000010093, ORGLA03G0011200, ORGLA02G0000600, ORGLA06G0017300,
ORGLA01G0409100, EPlOGLG00000034633, ORGLA02G0340800, ORGLA03G0304900, EPlOGLG00000004367, ORGLA01G0352400, ORGLA03G0133200, EPlOGLG00000039066, EPlOGLG00000017987, ORGLA08G0005800, ORGLA12G0130000, ORGLA06G0173400, ORGLA02G0188300, ORGLA06G0187700, ORGLA07G0100300, ORGLA08G0139200, EPlOGLG00000019093, EPlOGLG00000020503, ORGLA10G0137800, ORGLA05G0077100, EPlOGLG00000024163, ORGLA12G0063300, EPlOGLG00000012194, ORGLA09G0097300, ORGLA06G0108400,
EPlOGLG00000039007, EPlOGLG00000005387, EPlOGLG00000032317, EPlOGLG00000024019, ORGLA11G0015600, ORGLA04G0020200, ORGLA07G0179500, MCM7, ORGLA11G0078000, ORGLA07G0023600, ORGLA07G0177500, EPlOGLG00000014169, ORGLA07G0053100, ORGLA02G0360400, ORGLA08G0199900, ORGLA06G0151300, ORGLA01G0406300, ORGLA01G0188700, ORGLA06G0288800, ORGLA09G0113000, ORGLA08G0002000, ORGLA02G0323800, EPlOGLG00000034129, EPlOGLG00000015166, ORGLA01G0222400,
ORGLA02G0261100, ORGLA06G0170300, ORGLA02G0221100, EPlOGLG00000003821, ORGLA01G0167700, ORGLA04G0202400, ORGLA05G0196200, ORGLA09G0153200, ORGLA08G0132300, ORGLA01G0301600, ORGLA02G0159400, ORGLA04G0040700, ORGLA09G0016200, EPlOGLG00000022736, ORGLA07G0150200, ORGLA02G0219700, EPlOGLG00000001937, ORGLA09G0060300, ORGLA03G0301600, ORGLA12G0130500, EPlOGLG00000002019, ORGLA08G0151100, ORGLA04G0169800, ORGLA02G0054100, ORGLA05G0032700,
ORGLA05G0065400, ORGLA08G0042300, ORGLA01G0402900, ORGLA01G0178000, EPlOGLG00000020351, ORGLA01G0351200, ORGLA08G0022700, ORGLA05G0230500, ORGLA01G0212000, EPlOGLG00000028521, ORGLA04G0123400, ORGLA04G0138700, ORGLA01G0030800, ORGLA03G0152100, EPlOGLG00000002511, ORGLA10G0021800, ORGLA06G0298300, ORGLA11G0157600, ORGLA07G0137800, ORGLA05G0239700, ORGLA11G0216200, EPlOGLG00000030522, ORGLA08G0089600, ORGLA05G0063500, EPlOGLG00000005992,
ORGLA01G0185300, ORGLA12G0047600, ORGLA02G0037500, ORGLA02G0126800, ORGLA01G0086800, ORGLA01G0057500, EPlOGLG00000012546, EPlOGLG00000031836, EPlOGLG00000034445, EPlOGLG00000001217, ORGLA06G0186600, ORGLA12G0190300, EPlOGLG00000026971, ORGLA01G0304200, ORGLA05G0184700, ORGLA03G0268600, EPlOGLG00000029616, ORGLA02G0106600, ORGLA01G0078900, EPlOGLG00000017789, ORGLA06G0193200, ORGLA08G0113700, ORGLA04G0137300, ORGLA01G0115300, ORGLA03G0191300,
ORGLA10G0104700, ORGLA03G0242900, ORGLA12G0177200, ORGLA01G0316400, ORGLA08G0143900, EPlOGLG00000018164, ORGLA01G0112000, ORGLA12G0180600, ORGLA04G0140800, EPlOGLG00000007770, EPlOGLG00000033853, ORGLA01G0147700, ORGLA12G0174800, ORGLA09G0041900, EPlOGLG00000021149, ORGLA01G0167500, ORGLA03G0268200, ORGLA04G0219900, ORGLA06G0295600, EPlOGLG00000026311, ORGLA07G0036700, ORGLA09G0161100, ORGLA06G0212000, ORGLA12G0089900, ORGLA03G0284600,
EPlOGLG00000018485, EPlOGLG00000032748, ORGLA03G0090900, ORGLA03G0023500, ORGLA01G0367300, ORGLA10G0045700, ORGLA11G0023400, EPlOGLG00000000994, ORGLA03G0204500, ORGLA12G0092400, ORGLA04G0218200, ORGLA06G0219200, ORGLA02G0261800, ORGLA11G0098300, ORGLA03G0078600, ORGLA12G0178100, ORGLA02G0311200, ORGLA01G0363300, ORGLA05G0245400, ORGLA07G0259500, ORGLA01G0355300, EPlOGLG00000004470, ORGLA07G0145300, ORGLA10G0118400, EPlOGLG00000001798,
ORGLA03G0348900, ORGLA11G0074000, ORGLA05G0229500, ORGLA06G0014000, EPlOGLG00000008741, ORGLA03G0148000, ORGLA03G0415600, EPlOGLG00000012730, ORGLA04G0238200, ORGLA01G0281900, ORGLA06G0188600, ORGLA07G0103500, ORGLA03G0245400, EPlOGLG00000031534, ORGLA02G0246400, EPlOGLG00000034769, EPlOGLG00000022977, ORGLA08G0015200, ORGLA08G0068600, ORGLA02G0191500, ORGLA06G0293900, ORGLA08G0036700, EPlOGLG00000019953, EPlOGLG00000000828, ORGLA07G0072900,
ORGLA05G0028900, ORGLA02G0336000, ORGLA06G0075200, ORGLA06G0172000, ORGLA04G0077100, EPlOGLG00000032253, ORGLA07G0023400, ORGLA08G0040700, EPlOGLG00000005656, EPlOGLG00000012481, EPlOGLG00000001668, ORGLA10G0091900, ORGLA11G0149500, EPlOGLG00000019234, ORGLA08G0052300, ORGLA07G0178600, ORGLA01G0244700, ORGLA10G0085200, ORGLA02G0296900, ORGLA07G0028800, EPlOGLG00000026935, ORGLA01G0300300, ORGLA06G0209400, ORGLA05G0007000, ORGLA04G0084800,
EPlOGLG00000032665, EPlOGLG00000034287, ORGLA12G0027000, ORGLA08G0212600, EPlOGLG00000040081, ORGLA03G0002800, EPlOGLG00000016354, ORGLA06G0103100, EPlOGLG00000029591, ORGLA11G0080300, EPlOGLG00000029856, ORGLA01G0044600, ORGLA03G0105300, ORGLA07G0042200, ORGLA06G0179100, EPlOGLG00000006532, ORGLA05G0025400, ORGLA10G0164600, ORGLA06G0257600, ORGLA05G0204500, ORGLA05G0211700, ORGLA01G0349400, ORGLA06G0051000, ORGLA02G0135000, ORGLA03G0199700,
ORGLA03G0372000, ORGLA04G0108800, ORGLA11G0106400, ORGLA02G0069100, ORGLA03G0405300, EPlOGLG00000038297, ORGLA12G0106900, EPlOGLG00000033678, EPlOGLG00000005605, ORGLA02G0180500, ORGLA03G0183200, ORGLA03G0093900, ORGLA12G0136600, ORGLA07G0157400, ORGLA04G0157300, ORGLA01G0010700, ORGLA11G0053200, EPlOGLG00000030333, ORGLA01G0387300, ORGLA05G0188300, ORGLA04G0117900, EPlOGLG00000034051, EPlOGLG00000001856, EPlOGLG00000009119, EPlOGLG00000032245,
ORGLA05G0169000, ORGLA06G0189000, ORGLA04G0190900, ORGLA01G0008100, ORGLA10G0003300, EPlOGLG00000032933, ORGLA07G0237700, ORGLA04G0272500, EPlOGLG00000033297, ORGLA09G0136800, ORGLA09G0079600, ORGLA03G0133000, ORGLA02G0179400, ORGLA02G0354000, ORGLA01G0316900, ORGLA10G0042400, EPlOGLG00000036056, ORGLA01G0162900, ORGLA06G0050900, ORGLA02G0266200, ORGLA05G0233100, ORGLA11G0104500, ORGLA10G0028600, ORGLA03G0173400, ORGLA12G0075300,
ORGLA12G0027300, ORGLA04G0086100, ORGLA02G0017600, ORGLA06G0126800, EPlOGLG00000031150, ORGLA03G0280200, ORGLA03G0202400, ORGLA04G0178300, EPlOGLG00000018599, ORGLA01G0076800, ORGLA01G0108300, EPlOGLG00000020020, ORGLA07G0103300, EPlOGLG00000032776, ORGLA09G0051200, ORGLA06G0033400, EPlOGLG00000020202, ORGLA10G0168800, ORGLA09G0134100, ORGLA07G0266400, ORGLA09G0122100, EPlOGLG00000024440, EPlOGLG00000018838, ORGLA05G0113800, EPlOGLG00000038305,
EPlOGLG00000010696, EPlOGLG00000010403, ORGLA03G0030000, ORGLA08G0031000, ORGLA03G0360200, ORGLA06G0163500, ORGLA04G0246800, ORGLA02G0258000, ORGLA03G0162200, ORGLA04G0274500, ORGLA02G0054900, EPlOGLG00000033588, EPlOGLG00000007492, ORGLA06G0029400, ORGLA05G0039900, ORGLA03G0202300, EPlOGLG00000024040, EPlOGLG00000018252, EPlOGLG00000039645, ORGLA01G0087500, ORGLA01G0209700, ORGLA06G0093100, ORGLA10G0133700, ORGLA03G0230600, ORGLA10G0133100,
ORGLA06G0250500, ORGLA01G0183100, ORGLA03G0005900, EPlOGLG00000002526, ORGLA03G0393700, ORGLA08G0221400, EPlOGLG00000017477, EPlOGLG00000032278, ORGLA09G0143500, ORGLA04G0216500, ORGLA03G0348300, EPlOGLG00000025932, ORGLA06G0025800, ORGLA01G0393400, ORGLA03G0359500, MLO, EPlOGLG00000035474, EPlOGLG00000035345, EPlOGLG00000040042, ORGLA06G0157200, EPlOGLG00000028076, ORGLA02G0342000, ORGLA02G0310400, ORGLA11G0125100, ORGLA12G0195900,
EPlOGLG00000030028, EPlOGLG00000032531, ORGLA02G0237000, ORGLA05G0041000, ORGLA01G0225100, ORGLA02G0209800, ORGLA04G0055800, EPlOGLG00000039455, ORGLA03G0024600, EPlOGLG00000002514, EPlOGLG00000032201, ORGLA08G0124700, ORGLA08G0000200, ORGLA01G0199500, EPlOGLG00000035977, ORGLA03G0152400, ORGLA03G0153400, ORGLA02G0046400, ORGLA01G0389200, ORGLA09G0089800, ORGLA06G0225200, ORGLA05G0116400, ORGLA08G0017100, EPlOGLG00000023730, ORGLA03G0077200,
ORGLA11G0206800, ORGLA07G0144200, ORGLA11G0158600, ORGLA01G0411600, EPlOGLG00000026704, EPlOGLG00000018615, ORGLA03G0309600, ORGLA11G0150700, ORGLA06G0175400, ORGLA02G0242800, ORGLA03G0161700, ORGLA07G0056900, EPlOGLG00000038160, EPlOGLG00000031350, ORGLA05G0004400, ORGLA02G0191400, ORGLA09G0057700, ORGLA05G0090600, EPlOGLG00000031114, EPlOGLG00000023648, ORGLA02G0193000, ORGLA01G0320700, ORGLA09G0066400, EPlOGLG00000019975, ORGLA04G0098700,
EPlOGLG00000025435, ORGLA05G0165200, ORGLA10G0168400, EPlOGLG00000023959, ORGLA04G0202700, EPlOGLG00000034320, ORGLA10G0064400, ORGLA05G0040500, ORGLA01G0053900, EPlOGLG00000034429, ORGLA01G0124200, ORGLA03G0215900, ORGLA05G0086500, ORGLA04G0188300, ORGLA03G0279800, EPlOGLG00000029701, EPlOGLG00000001972, ORGLA07G0250800, ORGLA10G0087000, ORGLA01G0267300, EPlOGLG00000006988, ORGLA07G0178100, EPlOGLG00000027547, ORGLA03G0190600, EPlOGLG00000018577,
ORGLA06G0012800, ORGLA07G0268600, ORGLA06G0211200, EPlOGLG00000036899, ORGLA12G0064900, ORGLA04G0169000, ORGLA09G0033200, ORGLA04G0128700, ORGLA07G0041400, ORGLA03G0377400, ORGLA10G0011000, EPlOGLG00000019615, ORGLA08G0041900, EPlOGLG00000006736, ORGLA10G0115400, ORGLA05G0081600, ORGLA04G0116900, Ogl11g0041H03_3, ORGLA02G0036600, ORGLA05G0012800, ORGLA09G0091400, ORGLA01G0350000, ORGLA03G0239300, ORGLA11G0116400, ORGLA06G0131400,
ORGLA01G0060400, ORGLA02G0280600, EPlOGLG00000003913, ORGLA01G0058700, EPlOGLG00000026328, ORGLA11G0069300, ORGLA09G0135100, ORGLA01G0177200, ORGLA08G0220000, ORGLA07G0251500, EPlOGLG00000033566, EPlOGLG00000032655, EPlOGLG00000019195, ORGLA03G0286000, ORGLA06G0026300, ORGLA04G0050800, ORGLA09G0067600, ORGLA01G0046800, EPlOGLG00000035506, ORGLA01G0141700, ORGLA03G0363800, ORGLA03G0094900, EPlOGLG00000001819, ORGLA07G0215100, EPlOGLG00000008105
